Selenocysteinyl-tRNA(Sec) biosynthesis in Pseudomonas viridiflava ICMP 13104

Class: Aminoacyl-tRNA biosynthesis. Proteins placed by automatic annotation (unreviewed entries).

Sub-pathway: L-seryl-tRNA(Sec) from L-serine and tRNA(Sec)
Step 1 of 1: serine--tRNA ligase (EC 6.1.1.11). Genes: serS (AO067_11235, A0A0W0HPK7)
  tRNA(Sec) + L-serine + ATP = L-seryl-tRNA(Sec) + AMP + diphosphate + H(+) [RHEA:42580]
  tRNA(Ser) + L-serine + ATP = L-seryl-tRNA(Ser) + AMP + diphosphate + H(+) [RHEA:12292]
